L-homocysteine biosynthesis in Aquamicrobium lusatiense

Class: Amino-acid biosynthesis. Proteins placed by automatic annotation (unreviewed entries).

Sub-pathway: L-homocysteine from S-adenosyl-L-homocysteine
Step 1 of 1: adenosylhomocysteinase (EC 3.13.2.1). Genes: ahcY (HNR59_001151, A0A7W9VUL1)
  S-adenosyl-L-homocysteine + H2O = L-homocysteine + adenosine [RHEA:21708]
